DNA replication in Stutzerimonas stutzeri A1501

Class: Genetic information processing. Proteins placed by automatic annotation (unreviewed entries).

Member: ribonucleoside-diphosphate reductase (EC 1.17.4.1). Genes: nrdB (PST_1636, A4VK20), nrdA (PST_1637, A4VK21)
  a 2'-deoxyribonucleoside 5'-diphosphate + [thioredoxin]-disulfide + H2O = a ribonucleoside 5'-diphosphate + [thioredoxin]-dithiol [RHEA:23252]
